Organism: Henriciella algicola. Proteins placed by automatic annotation (unreviewed entries).

Member: D-glycero-beta-D-manno-heptose 1-phosphate adenylyltransferase (EC 2.7.7.70); D-glycero-beta-D-manno-heptose-7-phosphate kinase (EC 2.7.1.167). Genes: rfaE2 (D1222_11630, A0A399RH12)
  D-glycero-beta-D-manno-heptose 1-phosphate + ATP + H(+) = ADP-D-glycero-beta-D-manno-heptose + diphosphate [RHEA:27465]
  D-glycero-beta-D-manno-heptose 7-phosphate + ATP = D-glycero-beta-D-manno-heptose 1,7-bisphosphate + ADP + H(+) [RHEA:27473]
Member: lipid IVA 3-deoxy-D-manno-octulosonic acid transferase (EC 2.4.99.12). Genes: D1222_10750 (A0A399RBM3)
  lipid IVA (E. coli) + CMP-3-deoxy-beta-D-manno-octulosonate = alpha-Kdo-(2->6)-lipid IVA (E. coli) + CMP + H(+) [RHEA:28066]

Pathway: LPS core biosynthesis (bacterial outer membrane biogenesis) in Henriciella algicola.
